Organism: Secale cereale
Source: MapMan bin assignment (PLAZA 5.0)

Genes assigned to this bin (11):
GWHGASIY021344, GWHGASIY023917, GWHGASIY023918, GWHGASIY023919, GWHGASIY030133, GWHGASIY031119, GWHGASIY031121, GWHGASIY031217, GWHGASIY031228, GWHGASIY036081, GWHGASIY036353

MapMan bin: External stimuli response > toxic compounds > arsenic > arsenate reductase (HAC)
Identifier: 26.7.2.2
Parent bin: External stimuli response > toxic compounds > arsenic
